Murein Biosynthesis in Streptomyces griseofuscus NRRL B 5429
Subsystem of EMBL GEMs Streptomyces griseofuscus NRRL B 5429, a genome-scale metabolic model of Streptomyces griseofuscus NRRL B 5429. It holds 13 reactions and 6 genes.
The model file names no subsystems; reactions are grouped by the subsystem or pathway that their identifiers have in BiGG, VMH, KEGG or MetaCyc, so a group may be only a fragment of its pathway.

- H2O + Two linked disacharide pentapeptide and tripeptide murein units (uncrosslinked, middle of chain) -> D-Alanine + Two linked disacharide tetrapeptide and tripeptide murein units (uncrosslinked, middle of chain) in the periplasm. Murein D,D-carboxypeptidase (murein5p3p) (periplasm) (EC 3.4.16.4), encoded by HEP81_RS18880 or dacB.
- H2O + Two linked disacharide tetrapeptide and tripeptide murein units (uncrosslinked, middle of chain) -> D-Alanine + Two linked disacharide tripeptide murein units (uncrosslinked, middle of chain) in the periplasm. Murein L,D-carboxypeptidase (murein4p3p) (periplasm) (EC 3.4.17.13), no gene assigned.
- 2 Undecaprenyl-diphospho-N-acetylmuramoyl-(N-acetylglucosamine)-L-ala-D-glu-meso-2,6-diaminopimeloyl-D-ala-D-ala [cytosol] -> 2 H+ [cytosol] + 2 Undecaprenyl diphosphate [cytosol] + Two linked disacharide pentapeptide murein units (uncrosslinked, middle of chain) [periplasm]. Murein polymerizing transglycosylase, encoded by WP_037653084.1 or WP_037658485.1 or HEP81_RS26745.
- Two linked disacharide pentapeptide murein units (uncrosslinked, middle of chain) -> D-Alanine + Two disacharide linked murein units, pentapeptide crosslinked tetrapeptide (A2pm->D-ala) (middle of chain) in the periplasm. Murein crosslinking transpeptidase 1A:(A2pm->D-ala) (periplasm), encoded by mrdA or HEP81_RS26745.
- H2O + Two disacharide linked murein units, pentapeptide crosslinked tetrapeptide (A2pm->D-ala) (middle of chain) -> D-Alanine + Two disacharide linked murein units, tetrapeptide corsslinked tetrapeptide (A2pm->D-ala) (middle of chain) in the periplasm. Murein D,D-carboxypeptidase (murein5px4p) (periplasm) (EC 3.4.16.4), encoded by HEP81_RS18880 or dacB.
- Two linked disacharide pentapeptide murein units (uncrosslinked, middle of chain) -> D-Alanyl-D-alanine + Two disacharide linked murein units, pentapeptide corsslinked tripeptide (A2pm->A2pm) (middle of chain) in the periplasm. Murein crosslinking transpeptidase 1B:(A2pm->A2pm) (periplasm), encoded by mrdA or HEP81_RS26745.
- H2O + Two disacharide linked murein units, pentapeptide corsslinked tripeptide (A2pm->A2pm) (middle of chain) -> D-Alanyl-D-alanine + Two disacharide linked murein units, tripeptide crosslinked tripeptide (A2pm->A2pm) (middle of chain) in the periplasm. Murein L,D-carboxypeptidase (murein5px3p) (periplasm) (EC 3.4.17.13), no gene assigned.
- H2O + Two linked disacharide pentapeptide murein units (uncrosslinked, middle of chain) -> D-Alanine + Two linked disacharide pentapeptide and tetrapeptide murein units (uncrosslinked, middle of chain) in the periplasm. Murein D,D-carboxypeptidase (murein5p5p) (periplasm) (EC 3.4.16.4), encoded by HEP81_RS18880 or dacB.
- H2O + Two linked disacharide pentapeptide and tetrapeptide murein units (uncrosslinked, middle of chain) -> D-Alanine + Two linked disacharide tetrapeptide murein units (uncrosslinked, middle of chain) in the periplasm. Murein D,D-carboxypeptidase (murein5p4p) (periplasm) (EC 3.4.16.4), encoded by HEP81_RS18880 or dacB.
- H2O + Two linked disacharide tetrapeptide murein units (uncrosslinked, middle of chain) -> D-Alanine + Two linked disacharide tetrapeptide and tripeptide murein units (uncrosslinked, middle of chain) in the periplasm. Murein L,D-carboxypeptidase (murein4p4p) (periplasm) (EC 3.4.17.13), no gene assigned.
- Undecaprenyl-diphospho-N-acetylmuramoyl-(N-acetylglucosamine)-L-ala-D-glu-meso-2,6-diaminopimeloyl-D-ala-D-ala [cytosol] + Two linked disacharide pentapeptide murein units (uncrosslinked, middle of chain) [periplasm] -> H+ [cytosol] + Undecaprenyl diphosphate [cytosol] + Three linked disacharide pentapeptide murein units (uncrosslinked, middle of chain) [periplasm]. Murein polymerizing transglycosylase 2 (three linked units), encoded by HEP81_RS26745.
- Three linked disacharide pentapeptide murein units (uncrosslinked, middle of chain) -> 2 D-Alanine + Three disacharide linked murein units (pentapeptide crosslinked tetrapeptide (A2pm->D-ala) tetrapeptide corsslinked tetrapeptide (A2pm->D-ala)) (middle of chain) in the periplasm. Murein crosslinking transpeptidase 1A:(A2pm->D-ala) (periplasm), encoded by mrdA or HEP81_RS26745.
- H2O + Three disacharide linked murein units (pentapeptide crosslinked tetrapeptide (A2pm->D-ala) tetrapeptide corsslinked tetrapeptide (A2pm->D-ala)) (middle of chain) -> D-Alanine + Three disacharide linked murein units (tetrapeptide crosslinked tetrapeptide (A2pm->D-ala) & tetrapeptide corsslinked tetrapeptide (A2pm->D-ala)) (middle of chain) in the periplasm. Murein D,D-carboxypeptidase (murein5px4px4p) (periplasm) (EC 3.4.16.4), encoded by HEP81_RS18880 or dacB.